Sphingolipid metabolism in Amblyomma aureolatum

Class: Lipid metabolism. Proteins placed by automatic annotation (unreviewed entries).

Member. Genes: A0A1E1X8K5
  sphinganine + octadecanoyl-CoA = N-(octadecanoyl)-sphinganine + CoA + H(+) [RHEA:36547]
Member. Genes: A0A1E1XAQ2
  UDP-alpha-D-xylose + an N-acylsphing-4-enine = a beta-D-xylosyl-(1<->1')-N-acylsphing-4-enine + UDP + H(+) [RHEA:70243]
  N-(9Z-octadecenoyl)-sphing-4-enine + UDP-alpha-D-xylose = beta-D-xylosyl-(1<->1')-N-(9Z-octadecenoyl)-sphing-4-enine + UDP + H(+) [RHEA:70247]
Other members. Genes: A0A1E1X947
